Complex: Predicted complex NHERF2-TBC1D10A
Organism: Homo sapiens
Complex Portal accession: CPX-10683

Components:
- NHERF2 (Na(+)/H(+) exchange regulatory cofactor NHE-RF2, UniProt Q15599)
- TBC1D10A (TBC1 domain family member 10A, UniProt Q9BXI6)

hu.MAP: huMAP3_03697.1
Evidence: machine learning method evidence used in automatic assertion (ECO:0008004)